One subsystem of AGORA2 Clostridium hiranonis TO 931 DSM 13275, a genome-scale metabolic model of Clostridium hiranonis TO 931 DSM 13275, version 2.01: 3 reactions and 5 genes.

1. 4-Hydroxybutanoate:NAD+ oxidoreductase, EC 1.1.1.61
   4-Hydroxybutanoate + NAD+ <-> H+ + NADH + Succinic semialdehyde  (cytosol)
   Genes: 500633.7.peg.510
   MetaNetX MNXR5495

2. Butyrate kinase, reversible, EC 2.7.2.7
   ATP + Butyrate <-> ADP + Butanoyl phosphate  (cytosol)
   Genes: 500633.7.peg.309 or 500633.7.peg.4
   MetaNetX MNXR6040

3. Phosphate butyryltransferase (EC 2.3.1.19)
   Butanoyl-CoA + phosphate <-> Butanoyl phosphate + CoA  (cytosol)
   Genes: 500633.7.peg.1656 or 500633.7.peg.3
   MetaNetX MNXR5821

Subsystem: Butanoate metabolism